Staphyloxanthin biosynthesis in Terriglobus roseus

Class: Carotenoid biosynthesis. Proteins placed by automatic annotation (unreviewed entries).

Other members. Genes: SAMN05444167_3207 (A0A1G7NNB1)
